AGORA2 Rothia dentocariosa M567: Fluorobenzoate degradation
Organism: Rothia dentocariosa M567
3 reactions and 2 genes.

1. 3-fluorocyclohexadiene-cis,cis-1,2-diol-1-carboxylate:NAD+oxidoreductase (decarboxylating)
   3-Fluorocyclohexadiene-cis,cis-1,2-diol-1-carboxylate + NAD+ => 3-Fluorocatechol + CO2 + NADH  (cytosol)
   Genes: WP_037231283.1 or HMPREF0734_RS05650

2. 4-fluorocyclohexadiene-cis,cis-1,2-diol-1-carboxylate:NAD+oxidoreductase (decarboxylating)
   4-Fluorocyclohexadiene-cis,cis-1,2-diol-1-carboxylate + NAD+ <=> 4-Fluorocatechol + CO2 + NADH  (cytosol)
   Genes: HMPREF0734_RS05650 or WP_037231283.1

3. 5-Fluorocyclohexadiene-cis,cis-1,2-diol-1-carboxylate:NAD+oxidoreductase (decarboxylating)
   5-Fluorocyclohexadiene-cis,cis-1,2-diol-1-carboxylate + NAD+ <=> 4-Fluorocatechol + CO2 + NADH  (cytosol)
   Genes: WP_037231283.1 or HMPREF0734_RS05650

Genes: WP_037231283.1, HMPREF0734_RS05650